Organism: Petunia axillaris
Source: MapMan bin assignment (PLAZA 5.0)

Genes assigned to this bin (1):
- Peaxi162Scf00362g00442

MapMan bin: DNA damage response > DNA damage sensing and signalling > DNA damage checkpoint activation > ATR-ATRIP DNA damage sensor complex > kinase component ATR
Identifier: 14.1.3.1.1
Parent bin: DNA damage response > DNA damage sensing and signalling > DNA damage checkpoint activation > ATR-ATRIP DNA damage sensor complex
